KBase model GCF_000153165.2: Lysine biosynthesis
Organism: Maribacter sp. HTCC2170
7 reactions and 4 genes.
The model file names no subsystems; reactions are grouped by the subsystem or pathway that their identifiers have in BiGG, VMH, KEGG or MetaCyc, so a group may be only a fragment of its pathway.

1. LL-2,6-Diaminoheptanedioate 2-epimerase (rxn01974_c0), EC 5.1.1.7
   LL-2,6-Diaminopimelate <=> meso-2,6-Diaminopimelate  (cytosol)
   Genes: FB2170_RS14445

2. UDP-N-acetylmuramoyl-L-alanyl-D-glutamate:(L)-meso-2,6-diaminoheptanedioate gamma-ligase (ADP-forming) (rxn02011_c0), EC 6.3.2.13
   ATP + meso-2,6-Diaminopimelate + UDP-N-acetylmuramoyl-L-alanyl-D-glutamate => ADP + Phosphate + H+ + UDP-N-acetylmuramoyl-L-alanyl-D-gamma-glutamyl-meso-2-6-diaminopimelate  (cytosol)
   Genes: FB2170_RS00840

3. UDP-N-acetylmuramoyl-L-alanyl-D-glutamyl-meso-2,6-diaminoheptanedioate:D-alanyl-D-alanine ligase(ADP-forming) (rxn03164_c0), EC 6.3.2.10, 6.3.2.15
   ATP + Ala-Ala + UDP-N-acetylmuramoyl-L-alanyl-D-gamma-glutamyl-meso-2-6-diaminopimelate => ADP + Phosphate + H+ + UDP-N-acetylmuramoyl-L-alanyl-D-glutamyl-6-carboxy-L-lysyl-D-alanyl- D-alanine  (cytosol)

4. meso-2,6-diaminoheptanedioate carboxy-lyase (L-lysine-forming) (rxn00313_c0), EC 4.1.1.20
   H+ + meso-2,6-Diaminopimelate => CO2 + L-Lysine  (cytosol)
   Genes: FB2170_RS02300

5. rxn03012 (rxn03012_c0), EC 3.5.99.-
   L-2-Amino-6-oxopimelate => H2O + H+ + tetrahydrodipicolinate  (cytosol)

6. Succinyl-CoA:2,3,4,5-tetrahydropyridine-2,6-dicarboxylate N-succinyltransferase (rxn03031_c0), EC 2.3.1.117
   CoA + N-Succinyl-L-2-amino-6-oxopimelate => H2O + Succinyl-CoA + tetrahydrodipicolinate  (cytosol)
   Genes: FB2170_RS02180

7. 2,3,4,5-Tetrahydrodipicolinate:NADP+ oxidoreductase (rxn02929_c0), EC 1.3.1.26
   NADPH + H+ + Dihydrodipicolinate => NADP + tetrahydrodipicolinate  (cytosol)